L-lysine biosynthesis via DAP pathway in Desulfosudis oleivorans Hxd3

Class: Amino-acid biosynthesis. Proteins placed by automatic annotation (unreviewed entries).

Sub-pathway: (S)-tetrahydrodipicolinate from L-aspartate
Step 1 of 4: aspartate kinase (EC 2.7.2.4). Genes: Dole_0773 (A8ZVC2)
  L-aspartate + ATP = 4-phospho-L-aspartate + ADP [RHEA:23776]
Step 2 of 4: aspartate-semialdehyde dehydrogenase (EC 1.2.1.11). Genes: asd (Dole_2220, A8ZUJ2)
  L-aspartate 4-semialdehyde + phosphate + NADP(+) = 4-phospho-L-aspartate + NADPH + H(+) [RHEA:24284]
Step 3 of 4: 4-hydroxy-tetrahydrodipicolinate synthase (EC 4.3.3.7). Genes: dapA (Dole_2667, A8ZX91)
  L-aspartate 4-semialdehyde + pyruvate = (2S,4S)-4-hydroxy-2,3,4,5-tetrahydrodipicolinate + H2O + H(+) [RHEA:34171]

Sub-pathway: DL-2,6-diaminopimelate from LL-2,6-diaminopimelate
Step 1 of 1: diaminopimelate epimerase (EC 5.1.1.7). Genes: dapF (Dole_3160, A9A044)
  (2S,6S)-2,6-diaminopimelate = meso-2,6-diaminopimelate [RHEA:15393]
